A KEGG organism pathway
Organism: Apis mellifera (honey bee) (Eukaryotes > Animals > Insects > Hymenoptera)
The steps and any description are KEGG's general ones. This genome's genes are matched to them by orthology.

Reaction sequence 1:
1) UDP-glucose <=> UDP-glucuronate. UDP-glucose + H2O + 2 NAD+ <=> UDP-glucuronate + 2 NADH + 2 H+ (R00286, EC 1.1.1.22). Catalysed by UDPglucose 6-dehydrogenase: sgl (413356).
2) UDP-glucuronate <=> beta-D-Glucuronoside. UDP-glucuronate + ROH <=> UDP + beta-D-Glucuronoside (R01383, EC 2.4.1.17). Catalysed by glucuronosyltransferase: 408788, 411021, 725106, 727593, 409203, 107965199, 413043, 100577140, 113218830, 725017, 725997.
3) beta-D-Glucuronoside => D-Glucuronate. H2O + beta-D-Glucuronoside <=> D-Glucuronate + Alcohol (R01478, EC 3.2.1.31). Catalysed by beta-glucuronidase: 409814.
4) D-Glucuronate <=> L-Gulonate. L-Gulonate + NADP+ <=> D-Glucuronate + NADPH + H+ (R01481, EC 1.1.1.2). Catalysed by alcohol dehydrogenase (NADP+): 551927, 411202.
5) L-Gulonate <=> 3-Dehydro-L-gulonate. L-Gulonate + NAD+ <=> 3-Dehydro-L-gulonate + NADH + H+ (R02640, EC 1.1.1.45). Catalysed by L-gulonate 3-dehydrogenase: Had1 (406119).
6) 3-Dehydro-L-gulonate <=> L-Xylulose. 3-Dehydro-L-gulonate <=> L-Xylulose + CO2 (R01905, EC 4.1.1.34). Catalysed by dehydro-L-gulonate decarboxylase: 411385.
7) L-Xylulose <=> Xylitol. Xylitol + NADP+ <=> L-Xylulose + NADPH + H+ (R01904, EC 1.1.1.10). Catalysed by L-xylulose reductase: 413567.
8) Xylitol <=> D-Xylulose. Xylitol + NAD+ <=> D-Xylulose + NADH + H+ (R01896, EC 1.1.1.14). Catalysed by L-iditol 2-dehydrogenase: 408871.
9) D-Xylulose <=> D-Xylulose 5-phosphate. ATP + D-Xylulose <=> ADP + D-Xylulose 5-phosphate (R01639, EC 2.7.1.17). Catalysed by xylulokinase: 409884.

Further reactions:
* D-Glucose 1-phosphate => UDP-glucose. UTP + D-Glucose 1-phosphate <=> Diphosphate + UDP-glucose (R00289, EC 2.7.7.9). Catalysed by UTP--glucose-1-phosphate uridylyltransferase: UGP (412069).
* Xylitol <=> D-Xylose. Xylitol + NADP+ <=> D-Xylose + NADPH + H+ (R01431, EC 1.1.1.21). Catalysed by aldehyde reductase: 551968, 552018.
* D-Xylose => D-Xylonolactone. D-Xylose + NADP+ <=> D-Xylonolactone + NADPH + H+ (R01430, EC 1.1.1.179). Catalysed by dihydrodiol dehydrogenase / D-xylose 1-dehydrogenase (NADP): 412231.
* D-Ribulose 5-phosphate <=> D-Xylulose 5-phosphate (R01529, EC 5.1.3.1). Catalysed by ribulose-phosphate 3-epimerase: Rpe (107965225).
* D-Ribulose <=> D-Ribulose 5-phosphate. ATP + D-Ribulose <=> ADP + D-Ribulose 5-phosphate (R01526, EC 2.7.1.47). Catalysed by D-ribulokinase: 411100.
* L-Arabitol <=> L-Arabinose. L-Arabitol + NAD+ <=> L-Arabinose + NADH + H+ (R01758, EC 1.1.1.21). Catalysed by aldehyde reductase: 551968, 552018.
* L-Arabitol <=> L-Arabinose. L-Arabitol + NADP+ <=> L-Arabinose + NADPH + H+ (R01759, EC 1.1.1.21). Catalysed by aldehyde reductase: 551968, 552018.

The pathway described above: Pentose and glucuronate interconversions - Apis mellifera (honey bee)
KEGG pathway ame00040
Class: Metabolism > Carbohydrate metabolism

Modules complete in this genome:
* Glucuronate pathway (uronate pathway) (M00014)
